Triacylglycerol biosynthesis in Streptomyces montanus

Class: Glycerolipid metabolism. Proteins placed by automatic annotation (unreviewed entries).

Member: diacylglycerol O-acyltransferase (EC 2.3.1.20). Genes: FE633_37610 (A0A5R9FFC6), FE633_24985 (A0A5R9FIG7)
  an acyl-CoA + a 1,2-diacyl-sn-glycerol = a triacyl-sn-glycerol + CoA [RHEA:10868]
